Organism: Pyrus bretschneideri
Source: PlantRegMap
Method: promoter scan with the factor's binding motif, no further support

Genes with the motif in their promoter (133):
Pbr006274.1, Pbr018108.1, Pbr032948.3, Pbr042566.1, Pbr027330.1, Pbr026374.1, Pbr016479.1, Pbr039563.1, Pbr020228.1, Pbr033294.1, Pbr001497.1, Pbr010960.1, Pbr017352.1, Pbr013537.1, Pbr002359.1, Pbr022408.1, Pbr012207.1, Pbr037775.1, Pbr036786.1, Pbr007334.1, Pbr005697.1, Pbr009916.1, Pbr007116.1, Pbr022708.1, Pbr023786.1,
Pbr015719.1, Pbr028588.1, Pbr006670.1, Pbr031720.1, Pbr037931.1, Pbr032021.1, Pbr042668.1, Pbr022019.1, Pbr009588.1, Pbr027623.1, Pbr042783.1, Pbr021739.1, Pbr023620.1, Pbr009963.1, Pbr017341.1, Pbr014558.1, Pbr003673.1, Pbr028356.1, Pbr028565.1, Pbr011943.1, Pbr031404.1, Pbr040804.1, Pbr038786.1, Pbr029940.1, Pbr005795.1,
Pbr003847.1, Pbr004885.1, Pbr016864.1, Pbr002653.1, Pbr028544.1, Pbr032080.1, Pbr012704.1, Pbr035303.1, Pbr037360.2, Pbr026780.1, Pbr036392.1, Pbr023740.1, Pbr025616.1, Pbr015718.1, Pbr020608.1, Pbr040669.1, Pbr024152.1, Pbr033638.1, Pbr020947.1, Pbr011462.1, Pbr021406.1, Pbr030216.1, Pbr001828.1, Pbr032914.1, Pbr018951.1,
Pbr023963.1, Pbr004296.1, Pbr010516.1, Pbr035768.1, Pbr015690.1, Pbr040625.1, Pbr008562.1, Pbr006273.1, Pbr027948.1, Pbr016640.1, Pbr032425.1, Pbr025260.1, Pbr036152.1, Pbr013488.1, Pbr025185.1, Pbr016866.1, Pbr029529.1, Pbr004784.1, Pbr014190.1, Pbr031849.1, Pbr023785.1, Pbr036391.1, Pbr037937.1, Pbr042403.1, Pbr016145.1,
Pbr022919.1, Pbr016743.1, Pbr002622.1, Pbr041948.1, Pbr005419.1, Pbr042658.1, Pbr012592.1, Pbr028559.1, Pbr020641.1, Pbr020298.1, Pbr009241.1, Pbr030945.1, Pbr017245.1, Pbr031764.1, Pbr034042.1, Pbr020965.1, Pbr016147.1, Pbr011274.1, Pbr042904.1, Pbr017132.1, Pbr035284.1, Pbr024092.1, Pbr015917.1, Pbr037802.1, Pbr028095.1,
Pbr020607.1, Pbr014396.1, Pbr012705.1, Pbr007716.1, Pbr030211.1, Pbr017939.1, Pbr006978.1, Pbr041015.1

Regulon: Pbr009254.1 targets
